# Nonribosomal peptide structures - Desulfovibrio ferrophilus
KEGG pathway dfl01054
Organism: Desulfovibrio ferrophilus (Prokaryotes > Bacteria > Thermodesulfobacteriota > Desulfovibrio)
Projected from a reference pathway through KEGG orthologs, so not all of it need apply to this organism.
Class: Metabolism > Metabolism of terpenoids and polyketides

Genes
* DFE_2152: aspartate racemase [K01779; EC 5.1.1.13]

Compounds on the reference map, across all species
L-Serine; Viomycin; Bleomycin B2; Microcystin LR; Gramicidin S; Pristinamycin IA; Mycosubtilin; Tyrocidine; Fengycin; Surfactin; Lichenysin D; Iturin A; Bacillomycin D; Syringomycin; Bacitracin A; Aminomalonyl-[acp]; Colibactin
